MapMan bin: Cell cycle organisation > germline development > gamete fusion > gamete interaction factor (EC1)
Species: Oryza sativa ssp. japonica
Database: MapMan bin assignment (PLAZA 5.0)
Identifier: 13.7.2.4
Parent bin: Cell cycle organisation > germline development > gamete fusion

Genes assigned to this bin (2):
- LOC4349877 (egg cell-secreted protein 1.2)
- LOC4332540 (egg cell-secreted protein 1.3)
